Pathway: Th1 and Th2 cell differentiation - Balaenoptera musculus (blue whale)
KEGG pathway bmus04658
Organism: Balaenoptera musculus (blue whale) (Eukaryotes > Animals > Mammals > Artiodactyla)
The steps and any description are KEGG's general ones. This genome's genes are matched to them by orthology.
Class: Organismal Systems > Immune system

Immunity to different classes of microorganisms is orchestrated by separate lineages of effector T helper (TH)-cells, which differentiate from naive CD4+ precursor cells in response to cues provided by antigen presenting cells (APC) and include T helper type 1 (Th1) and Th2. Th1 cells are characterized by the transcription factor T-bet and signal transducer and activator of transcription (STAT) 4, and the production of IFN-gamma. These cells stimulate strong cell-mediated immune responses, particularly against intracellular pathogens. On the other hand, transcription factors like GATA-3 and STAT6 drive the generation of Th2 cells that produce IL-4, IL-5 and IL-13 and are necessary for inducing the humoral response to combat parasitic helminths (type 2 immunity) and isotype switching to IgG1 and IgE. The balance between Th1/Th2 subsets determines the susceptibility to disease states, where the improper development of Th2 cells can lead to allergy, while an overactive Th1 response can lead to autoimmunity.

[Interactions and regulation (reference wiring, genes placed by orthology)]
* DLL3/DLL4/DLL1 activates NOTCH3.
* NOTCH3 activates the complex of MAML1/MAML3/MAML2 + RBPJL/RBPJ and the complex of NFKB1 + RELA.
* The complex of NFKB1 + RELA induces expression of IFNG.
* The complex of MAML1/MAML3/MAML2 + RBPJL/RBPJ induces expression of TBX21.
* IFNG activates IFNGR1/IFNGR2.
* IFNGR1/IFNGR2 activates STAT1.
* IFNGR1/IFNGR2 binds JAK1/JAK2.
* STAT1 induces expression of TBX21, IFNG and IL12RB1/IL12RB2.
* IL12A/IL12B activates IL12RB1/IL12RB2.
* IL12RB1/IL12RB2 activates STAT4.
* IL12RB1/IL12RB2 binds JAK2 and TYK2.
* STAT4 induces expression of TBX21, IFNG and IL12RB1/IL12RB2.
* CD4 binds LCK.
* LCK activates 118906079 [ZAP70].
* 118906079 [ZAP70] activates LAT.
* LAT activates PLCG1.
* PLCG1 activates D-myo-Inositol 1,4,5-trisphosphate and Diacylglycerol.
* Diacylglycerol activates PRKCQ.
* PRKCQ indirectly activates CHUK/IKBKB/IKBKG.
* CHUK/IKBKB/IKBKG phosphorylates NFKBIB/NFKBIA/NFKBIE.
* Calcium cation activates PPP3CB group (PPP3CB, PPP3CA, PPP3CC, PPP3R2, PPP3R1).
* PPP3CB group activates NFATC2/NFATC1/NFATC3 by dephosphorylation.
* NFATC2/NFATC1/NFATC3 induces expression of TBX21, IFNG, IL12RB1/IL12RB2, GATA3, IL2RA, IL4R, IL4, IL2, IL5 and IL13.
* 118903201 [MHC2] group (118903201 [MHC2], 118903704 [MHC2], 118903744 [MHC2], 118903824 [MHC2], 118903935 [MHC2], 118903936 [MHC2], 118903937 [MHC2], 118903938 [MHC2], 118904120 [MHC2], 118904242 [MHC2], 118904507 [MHC2]) activates CD247.
* CD247 binds 118906079 [ZAP70].
* MAPK3/MAPK1 activates FOS by phosphorylation.
* FOS induces expression of TBX21, IFNG, IL12RB1/IL12RB2, GATA3, IL2RA, IL4R, IL4, IL2, IL5 and IL13.
* NFKB1/RELA dissociates from NFKBIB/NFKBIA/NFKBIE.
* NFKB1/RELA induces expression of TBX21, IFNG, IL12RB1/IL12RB2, GATA3, IL2RA, IL4R, IL4, IL2, IL5 and IL13.
* IL2 activates IL2RA/IL2RB/IL2RG.
* IL2RA/IL2RB/IL2RG activates STAT5B/118887530 [STAT5A].
* IL2RA/IL2RB/IL2RG binds JAK1/JAK3.
* STAT5B/118887530 [STAT5A] induces expression of GATA3, IL2RA, IL4R, IL4 and IL2.
* MAPK11 group (MAPK11, MAPK12, MAPK13, MAPK14) activates JUN by phosphorylation.
* JUN induces expression of TBX21, IFNG, IL12RB1/IL12RB2, GATA3, IL2RA, IL4R, IL4, IL2, IL5 and IL13.
* MAPK8/MAPK9/MAPK10 activates JUN by phosphorylation.
* IL4 activates IL4R.
* IL4R activates STAT6.
* IL4R binds JAK1/JAK3.
* STAT6 induces expression of GATA3, IL2RA, IL4R, IL4 and IL2.
* GATA3 induces expression of GATA3, IL2RA, IL4R, IL4, IL2, IL5, IL13 and MAF.
* GATA3 inhibits TBX21.
* GATA3 represses expression of IL12RB1/IL12RB2.
* TBX21 induces expression of IFNG and IL12RB1/IL12RB2.
* TBX21 represses expression of GATA3 and IL4.
* TBX21 binds RUNX3.
* JAG1/JAG2 activates NOTCH1/NOTCH2.
* NOTCH1/NOTCH2 activates the complex of MAML1/MAML3/MAML2 + RBPJL/RBPJ.
* The complex of MAML1/MAML3/MAML2 + RBPJL/RBPJ induces expression of GATA3 and IL4.
* MAF induces expression of IL2RA, IL4R and IL4.

[Genes]
* PLCG1 (118881019): 1-phosphatidylinositol 4,5-bisphosphate phosphodiesterase gamma-1 isoform X1 [K01116; EC 3.1.4.11]
* NFKB1 (118895446): LOW QUALITY PROTEIN: nuclear factor NF-kappa-B p105 subunit [K02580]
* NFKBIB (118884721): NF-kappa-B inhibitor beta [K02581]
* NOTCH1 (118896693): Notch 1 [K02599]
* PPP3CB (118882783): LOW QUALITY PROTEIN: serine/threonine-protein phosphatase 2B catalytic subunit beta isoform [K04348; EC 3.1.3.16]
* PPP3CA (118895249): serine/threonine-protein phosphatase 2B catalytic subunit alpha isoform isoform X1 [K04348; EC 3.1.3.16]
* PPP3CC (118897105): serine/threonine-protein phosphatase 2B catalytic subunit gamma isoform isoform X1 [K04348; EC 3.1.3.16]
* MAPK3 (118880663): mitogen-activated protein kinase 3 isoform X1 [K04371; EC 2.7.11.24]
* MAPK1 (118906690): mitogen-activated protein kinase 1 [K04371; EC 2.7.11.24]
* FOS (118890999): proto-oncogene protein c-fos [K04379]
* MAPK8 (118883114): mitogen-activated protein kinase 8 isoform X1 [K04440; EC 2.7.11.24]
* MAPK9 (118893249): LOW QUALITY PROTEIN: mitogen-activated protein kinase 9 [K04440; EC 2.7.11.24]
* MAPK10 (118896118): mitogen-activated protein kinase 10 isoform X1 [K04440; EC 2.7.11.24]
* MAPK11 (118901762): mitogen-activated protein kinase 11 isoform X1 [K04441; EC 2.7.11.24]
* MAPK12 (118901763): mitogen-activated protein kinase 12 isoform X1 [K04441; EC 2.7.11.24]
* MAPK13 (118904356): mitogen-activated protein kinase 13 isoform X1 [K04441; EC 2.7.11.24]
* MAPK14 (118904357): mitogen-activated protein kinase 14 isoform X1 [K04441; EC 2.7.11.24]
* NFATC1 (118879837): nuclear factor of activated T-cells, cytoplasmic 1 [K04446]
* JAK2 (118896614): tyrosine-protein kinase JAK2 isoform X1 [K04447; EC 2.7.10.2]
* JUN (118901549): transcription factor AP-1 [K04448]
* CHUK (118883002): inhibitor of nuclear factor kappa-B kinase subunit alpha isoform X1 [K04467; EC 2.7.11.10]
* IFNG (118902104): interferon gamma [K04687]
* NFKBIA (118891010): NF-kappa-B inhibitor alpha [K04734]
* RELA (118899660): transcription factor p65 isoform X1 [K04735]
* IL12RB1 (118892929): interleukin 12 receptor beta-1 [K05063]
* IL12RB2 (118906392): interleukin 12 receptor beta-2 [K05064]
* IL2RA (118890645): interleukin 2 receptor alpha [K05068]
* IL2RB (118902256): interleukin 2 receptor beta [K05069]
* IL2RG (118888758): interleukin 2 receptor gamma [K05070]
* IL4R (118881909): interleukin 4 receptor [K05071]
* IFNGR1 (118905127): interferon gamma receptor 1 [K05132]
* IFNGR2 (118894350): interferon gamma receptor 2 [K05133]
* IL12A (118894377): interleukin-12 subunit alpha [K05406]
* IL12B (118893547): interleukin-12 subunit beta [K05425]
* IL5 (118892119): interleukin 5 [K05428]
* IL2 (118895628): interleukin 2 [K05429]
* IL4 (118892463): interleukin 4 [K05430]
* IL13 (118892465): interleukin 13 [K05435]
* LCK (118899108): tyrosine-protein kinase Lck [K05856; EC 2.7.10.2]
* NFKBIE (118904489): NF-kappa-B inhibitor epsilon isoform X1 [K05872]
* DLL3 (118884742): delta [K06051]
* DLL4 (118890909): delta [K06051]
* DLL1 (118905475): delta [K06051]
* JAG1 (118880887): jagged-1 [K06052]
* RBPJL (118882099): recombining binding protein suppressor of hairless-like protein isoform X1 [K06053]
* RBPJ (118895469): LOW QUALITY PROTEIN: recombining binding protein suppressor of hairless [K06053]
* MAML1 (118892400): mastermind [K06061]
* MAML3 (118895775): mastermind [K06061]
* MAML2 (118899416): mastermind [K06061]
* PPP3R2 (118897503): serine/threonine-protein phosphatase 2B regulatory subunit [K06268]
* PPP3R1 (118906451): serine/threonine-protein phosphatase 2B regulatory subunit [K06268]
* CD3D (118899710): T-cell surface glycoprotein CD3 delta chain [K06450]
* CD3E (118899674): T-cell surface glycoprotein CD3 epsilon chain [K06451]
* CD3G (118899779): T-cell surface glycoprotein CD3 gamma chain [K06452]
* CD247 (118900086): T-cell surface glycoprotein CD3 zeta chain [K06453]
* CD4 (118901712): T-cell surface glycoprotein CD4 [K06454]
* 118903201: HLA class II histocompatibility antigen, DM alpha chain isoform X1 [K06752]
* 118903704: HLA class II histocompatibility antigen, DO beta chain [K06752]
* 118903744: HLA class II histocompatibility antigen, DM beta chain isoform X1 [K06752]
* 118903824: HLA class II histocompatibility antigen, DR alpha chain [K06752]
* 118903935: DLA class II histocompatibility antigen, DR-1 beta chain-like [K06752]
* 118903936: boLa class II histocompatibility antigen, DQB*0101 beta chain-like [K06752]
* 118903937: HLA class II histocompatibility antigen, DQ alpha 2 chain [K06752]
* 118903938: DLA class II histocompatibility antigen, DR-1 beta chain-like [K06752]
* 118904120: DLA class II histocompatibility antigen, DR-1 beta chain-like [K06752]
* 118904242: LOW QUALITY PROTEIN: HLA class II histocompatibility antigen, DP beta 1 chain-like [K06752]
* 118904507: HLA class II histocompatibility antigen, DO alpha chain [K06752]
* IKBKB (118887797): inhibitor of nuclear factor kappa-B kinase subunit beta isoform X1 [K07209; EC 2.7.11.10]
* IKBKG (118889045): NF-kappa-B essential modulator isoform X1 [K07210]
* 118906079: tyrosine-protein kinase ZAP-70 [K07360; EC 2.7.10.2]
* LAT (118881389): linker for activation of T cells family member 1 [K07362]
* MAF (118885045): transcription factor Maf [K09035]
* RUNX3 (118890080): runt-related transcription factor 3 [K09279]
* TBX21 (118886946): T-box protein 21 [K10166]
* JAK1 (118895748): LOW QUALITY PROTEIN: tyrosine-protein kinase JAK1 [K11217; EC 2.7.10.2]
* JAK3 (118891748): LOW QUALITY PROTEIN: tyrosine-protein kinase JAK3 [K11218; EC 2.7.10.2]
* TYK2 (118892841): non-receptor tyrosine-protein kinase TYK2 isoform X1 [K11219; EC 2.7.10.2]
* STAT1 (118898022): signal transducer and activator of transcription 1-alpha/beta [K11220]
* STAT4 (118898551): signal transducer and activator of transcription 4 [K11222]
* 118887530: signal transducer and activator of transcription 5A [K11223]
* STAT5B (118887531): signal transducer and activator of transcription 5B [K11224]
* STAT6 (118901927): signal transducer and activator of transcription 6 [K11225]
* NFATC2 (118881826): nuclear factor of activated T-cells, cytoplasmic 2 [K17332]
* NFATC3 (118885672): nuclear factor of activated T-cells, cytoplasmic 3 [K17333]
* GATA3 (118890555): GATA-binding protein 3 [K17895]
* PRKCQ (118890782): protein kinase C theta type isoform X1 [K18052; EC 2.7.11.13]
* NOTCH2 (118892166): Notch 2 [K20994]
* NOTCH3 (118891888): Notch 3 [K20995]
* JAG2 (118890552): jagged-2 [K21635]
